A KEGG organism pathway
Organism: Ornithorhynchus anatinus (platypus) (Eukaryotes > Animals > Mammals > Monotremata)
Projected from a reference pathway through KEGG orthologs, so not all of it need apply to this organism.

[Interactions and regulation (reference wiring, genes placed by orthology)]
- Key: -> activation, -| inhibition, => induced expression, =| repressed expression, --- binding, -+- dissociation, ..> indirect effect, -/- lost interaction, ... state change.
- Calcium cation --- TNNC1
- TNNC1 --- TNNT2
- TNNT2 --- TPM1/TPM2
- Calcium cation -+- TNNC1
- TNNT2 --- TNNC1

[Genes]
- CACNA1F (100075939): voltage-dependent L-type calcium channel subunit alpha-1F-like [K04853]
- CACNA1S (100093447): voltage-dependent L-type calcium channel subunit alpha-1S-like [K04857]
- CACNB1 (100079910): voltage-dependent L-type calcium channel subunit beta-1-like [K04862]
- CACNB4 (100080287): calcium channel, voltage-dependent, beta 4 subunit [K04865]
- CACNA2D1 (100074856): calcium channel, voltage-dependent, alpha 2/delta subunit 1 [K04858]
- CACNA2D3 (100077460): voltage-dependent calcium channel subunit alpha-2/delta-3-like [K04860]
- CACNA2D4 (100092094): voltage-dependent calcium channel subunit alpha-2/delta-4-like [K04861]
- CACNG1 (100079304): voltage-dependent calcium channel gamma-1 subunit-like [K04866]
- CACNG2 (100074366): voltage-dependent calcium channel gamma-2 subunit-like [K04867]
- CACNG3 (100074100): voltage-dependent calcium channel gamma-3 subunit-like [K04868]
- CACNG4 (100079230): voltage-dependent calcium channel gamma-4 subunit-like [K04869]
- CACNG7 (100087310): voltage-dependent calcium channel gamma-7 subunit-like [K04872]
- CACNG8 (100087304): voltage-dependent calcium channel gamma-8 subunit-like [K04873]
- RYR2 (100084273): ryanodine receptor 2-like [K04962]
- TNNC1 (100074254): troponin C [K05865]
- TNNT2 (100091375): troponin T [K12045]
- TPM1 (100080319): tropomyosin alpha-1 chain-like [K10373]
- TPM2 (100090354): tropomyosin beta chain-like [K10374]
- MYL3 (100080927): uncharacterized LOC100080927 [K12749]
- MYL2 (100074559): myosin regulatory light chain 2 [K10351]
- 100074926: cytochrome b-c1 complex subunit Rieske [K00411; EC 7.1.1.8]
- CYTB (808703): cytochrome b [K00412]
- 100091556: cytochrome c1 [K00413]
- UQCRC1 (100074417): ubiquinol-cytochrome c reductase core protein I [K00414]
- 100077249: cytochrome b-c1 complex subunit 2 [K00415]
- 100073821: cytochrome b-c1 complex subunit 7-like [K00417]
- 100080559: cytochrome b-c1 complex subunit 8-like [K00418]
- 100088975: cytochrome b-c1 complex subunit 9-like [K00419]
- UQCR11 (100082774): ubiquinol-cytochrome c reductase, complex III subunit XI [K00420]
- COX3 (808707): cytochrome c oxidase subunit III [K02262]
- COX1 (808704): cytochrome c oxidase subunit I [K02256; EC 7.1.1.9]
- COX2 (808709): cytochrome c oxidase subunit II [K02261]
- 100076685: cytochrome c oxidase subunit 4 isoform 1 [K02263]
- 100081055: cytochrome c oxidase subunit 5A [K02264]
- 100091270: cytochrome c oxidase subunit 5B [K02265]
- 100079440: cytochrome c oxidase subunit 6A1 [K02266]
- 100089037: uncharacterized LOC100089037 [K02267]
- 100074669: cytochrome c oxidase subunit 6C-like [K02268]
- 100091416: cytochrome c oxidase subunit 7A-related protein [K02270]
- 100076020: cytochrome c oxidase subunit 7A2 [K02270]
- COX7A2L (100091985): cytochrome c oxidase subunit 7A-related protein [K02270]
- 100073487: cytochrome c oxidase subunit 7B [K02271]
- 100077093: cytochrome c oxidase subunit 7C [K02272]
- ATP1B1 (100083662): sodium/potassium-transporting ATPase subunit beta-1-like [K01540]
- ATP1B3 (100078595): sodium/potassium-transporting ATPase subunit beta-3-like [K01540]
- ATP1B4 (100079079): protein ATP1B4-like [K01540]
- SLC9A1 (100088668): sodium/hydrogen exchanger 1-like [K05742]

[Compounds on the reference map, across all species]
Calcium cation; H+; Potassium cation; Sodium cation

Name of this pathway: Cardiac muscle contraction - Ornithorhynchus anatinus (platypus)
KEGG pathway oaa04260
Class: Organismal Systems > Circulatory system

Contraction of the heart is a complex process initiated by the electrical excitation of cardiac myocytes (excitation-contraction coupling, ECC). In cardiac myocytes, Ca2+ influx induced by activation of voltage-dependent L-type Ca channels (DHP receptors) upon membrane depolarization triggers the release of Ca2+ via Ca2+ release channels (ryanodine receptors) of sarcoplasmic reticulum (SR) through a Ca2+ -induced Ca release (CICR) mechanism. Ca2+ ions released via the CICR mechanism diffuse through the cytosolic space to contractile proteins to bind to troponinC resulting in the release of inhibition induced by troponinI. The Ca2+ binding to troponinC thereby triggers the sliding of thin and thick filaments, that is, the activation of a crossbridge and subsequent cardiac force development and/or cell shortening. Recovery occurs as Ca2+ is pumped out of the cell by the Na+/Ca2+ exchanger (NCX) or is returned to the sarcoplasmic reticulum (SR) by sarco(endo)plasmic Ca2+ -ATPase (SERCA) pumps on the non-junctional region of the SR.

[Related pathways]
- Calcium signaling pathway
